GMP biosynthesis in Adhaeribacter aerolatus

Class: Purine metabolism. Proteins placed by automatic annotation (unreviewed entries).

Sub-pathway: GMP from XMP (L-Gln route)
Step 1 of 1: GMP synthase (glutamine-hydrolyzing) (EC 6.3.5.2). Genes: guaA (AAE02nite_23170, A0A512AY75)
  XMP + L-glutamine + ATP + H2O = GMP + L-glutamate + AMP + diphosphate + 2 H(+) [RHEA:11680]
